A KEGG organism pathway
Organism: Nematolebias whitei (Rio pearlfish) (Eukaryotes > Animals > Fishes > other Teleostei)
The steps and any description are KEGG's general ones. This genome's genes are matched to them by orthology.

[Reaction sequence 1]
Step 1: Acyl-CoA + Acetyl-CoA => 3-Oxoacyl-CoA. Acyl-CoA + Acetyl-CoA <=> CoA + 3-Oxoacyl-CoA (R00391, EC 2.3.1.16). Catalysed by acetyl-CoA acyltransferase 2: acaa2 (119413240); acetyl-CoA acyltransferase: hadhb (119418344).
Step 2: 3-Oxoacyl-CoA <=> (3S)-3-Hydroxyacyl-CoA. (3S)-3-Hydroxyacyl-CoA + NAD+ <=> 3-Oxoacyl-CoA + NADH + H+ (R01778, EC 1.1.1.211, 1.1.1.35). Catalysed by 3-hydroxyacyl-CoA dehydrogenase: hadh (119422646); enoyl-CoA hydratase / long-chain 3-hydroxyacyl-CoA dehydrogenase: hadhab (119427588).
Step 3: (3S)-3-Hydroxyacyl-CoA <=> trans-2,3-Dehydroacyl-CoA. (3S)-3-Hydroxyacyl-CoA <=> trans-2,3-Dehydroacyl-CoA + H2O (R02685, EC 4.2.1.17). Catalysed by enoyl-CoA hydratase: echs1 (119412095); enoyl-CoA hydratase / long-chain 3-hydroxyacyl-CoA dehydrogenase: hadhab.
Step 4: trans-2,3-Dehydroacyl-CoA => Acyl-CoA. Acyl-CoA + NADP+ <=> trans-2,3-Dehydroacyl-CoA + NADPH + H+ (R07162, EC 1.3.1.38). Catalysed by mitochondrial enoyl-[acyl-carrier protein] reductase / trans-2-enoyl-CoA reductase: mecr (119409939).
Step 5: From the substrate of step 1: Butanoyl-CoA + Acetyl-CoA => 3-Oxohexanoyl-CoA. Acetyl-CoA + Butanoyl-CoA <=> CoA + 3-Oxohexanoyl-CoA (R01177, EC 2.3.1.16). Catalysed by acetyl-CoA acyltransferase 2: acaa2; acetyl-CoA acyltransferase: hadhb.
Step 6: 3-Oxohexanoyl-CoA <=> (S)-Hydroxyhexanoyl-CoA. (S)-Hydroxyhexanoyl-CoA + NAD+ <=> 3-Oxohexanoyl-CoA + NADH + H+ (R04748, EC 1.1.1.211, 1.1.1.35). Catalysed by 3-hydroxyacyl-CoA dehydrogenase: hadh; enoyl-CoA hydratase / long-chain 3-hydroxyacyl-CoA dehydrogenase: hadhab.
Step 7: (S)-Hydroxyhexanoyl-CoA <=> trans-Hex-2-enoyl-CoA. (S)-Hydroxyhexanoyl-CoA <=> trans-Hex-2-enoyl-CoA + H2O (R04749, EC 4.2.1.17). Catalysed by enoyl-CoA hydratase: echs1; enoyl-CoA hydratase / long-chain 3-hydroxyacyl-CoA dehydrogenase: hadhab.
Step 8: trans-Hex-2-enoyl-CoA => Hexanoyl-CoA. trans-Hex-2-enoyl-CoA + NADPH + H+ <=> Hexanoyl-CoA + NADP+ (R06985, EC 1.3.1.38). Catalysed by mitochondrial enoyl-[acyl-carrier protein] reductase / trans-2-enoyl-CoA reductase: mecr.
Step 9: Hexanoyl-CoA + Acetyl-CoA => 3-Oxooctanoyl-CoA. Hexanoyl-CoA + Acetyl-CoA <=> CoA + 3-Oxooctanoyl-CoA (R04747, EC 2.3.1.16). Catalysed by acetyl-CoA acyltransferase 2: acaa2; acetyl-CoA acyltransferase: hadhb.
Step 10: 3-Oxooctanoyl-CoA <=> (S)-3-Hydroxyoctanoyl-CoA. (S)-3-Hydroxyoctanoyl-CoA + NAD+ <=> 3-Oxooctanoyl-CoA + NADH + H+ (R04745, EC 1.1.1.211, 1.1.1.35). Catalysed by 3-hydroxyacyl-CoA dehydrogenase: hadh; enoyl-CoA hydratase / long-chain 3-hydroxyacyl-CoA dehydrogenase: hadhab.
Step 11: (S)-3-Hydroxyoctanoyl-CoA <=> trans-Oct-2-enoyl-CoA. (S)-3-Hydroxyoctanoyl-CoA <=> trans-Oct-2-enoyl-CoA + H2O (R04746, EC 4.2.1.17). Catalysed by enoyl-CoA hydratase: echs1; enoyl-CoA hydratase / long-chain 3-hydroxyacyl-CoA dehydrogenase: hadhab.
Step 12: trans-Oct-2-enoyl-CoA => Octanoyl-CoA. Octanoyl-CoA + NADP+ <=> trans-Oct-2-enoyl-CoA + NADPH + H+ (R03776, EC 1.3.1.38). Catalysed by mitochondrial enoyl-[acyl-carrier protein] reductase / trans-2-enoyl-CoA reductase: mecr.
Step 13: Octanoyl-CoA + Acetyl-CoA => 3-Oxodecanoyl-CoA. Octanoyl-CoA + Acetyl-CoA <=> CoA + 3-Oxodecanoyl-CoA (R03778, EC 2.3.1.16). Catalysed by acetyl-CoA acyltransferase 2: acaa2; acetyl-CoA acyltransferase: hadhb.
Step 14: 3-Oxodecanoyl-CoA <=> (S)-Hydroxydecanoyl-CoA. (S)-Hydroxydecanoyl-CoA + NAD+ <=> 3-Oxodecanoyl-CoA + NADH + H+ (R04743, EC 1.1.1.211, 1.1.1.35). Catalysed by 3-hydroxyacyl-CoA dehydrogenase: hadh; enoyl-CoA hydratase / long-chain 3-hydroxyacyl-CoA dehydrogenase: hadhab.
Step 15: (S)-Hydroxydecanoyl-CoA <=> trans-Dec-2-enoyl-CoA. (S)-Hydroxydecanoyl-CoA <=> trans-Dec-2-enoyl-CoA + H2O (R04744, EC 4.2.1.17). Catalysed by enoyl-CoA hydratase: echs1; enoyl-CoA hydratase / long-chain 3-hydroxyacyl-CoA dehydrogenase: hadhab.
Step 16: trans-Dec-2-enoyl-CoA => Decanoyl-CoA. Decanoyl-CoA + NADP+ <=> trans-Dec-2-enoyl-CoA + NADPH + H+ (R04753, EC 1.3.1.38). Catalysed by mitochondrial enoyl-[acyl-carrier protein] reductase / trans-2-enoyl-CoA reductase: mecr.
Step 17: Decanoyl-CoA + Acetyl-CoA => 3-Oxododecanoyl-CoA. Decanoyl-CoA + Acetyl-CoA <=> CoA + 3-Oxododecanoyl-CoA (R04742, EC 2.3.1.16). Catalysed by acetyl-CoA acyltransferase 2: acaa2; acetyl-CoA acyltransferase: hadhb.
Step 18: 3-Oxododecanoyl-CoA <=> (S)-3-Hydroxydodecanoyl-CoA. (S)-3-Hydroxydodecanoyl-CoA + NAD+ <=> 3-Oxododecanoyl-CoA + NADH + H+ (R04741, EC 1.1.1.211, 1.1.1.35). Catalysed by 3-hydroxyacyl-CoA dehydrogenase: hadh; enoyl-CoA hydratase / long-chain 3-hydroxyacyl-CoA dehydrogenase: hadhab.
Step 19: (S)-3-Hydroxydodecanoyl-CoA <=> 2-trans-Dodecenoyl-CoA. (S)-3-Hydroxydodecanoyl-CoA <=> 2-trans-Dodecenoyl-CoA + H2O (R04170, EC 4.2.1.17). Catalysed by enoyl-CoA hydratase: echs1; enoyl-CoA hydratase / long-chain 3-hydroxyacyl-CoA dehydrogenase: hadhab.
Step 20: 2-trans-Dodecenoyl-CoA => Lauroyl-CoA. Lauroyl-CoA + NADP+ <=> 2-trans-Dodecenoyl-CoA + NADPH + H+ (R03856, EC 1.3.1.38). Catalysed by mitochondrial enoyl-[acyl-carrier protein] reductase / trans-2-enoyl-CoA reductase: mecr.
Step 21: Lauroyl-CoA + Acetyl-CoA => 3-Oxotetradecanoyl-CoA. Lauroyl-CoA + Acetyl-CoA <=> CoA + 3-Oxotetradecanoyl-CoA (R03858, EC 2.3.1.16). Catalysed by acetyl-CoA acyltransferase 2: acaa2; acetyl-CoA acyltransferase: hadhb.
Step 22: 3-Oxotetradecanoyl-CoA <=> (S)-3-Hydroxytetradecanoyl-CoA. (S)-3-Hydroxytetradecanoyl-CoA + NAD+ <=> 3-Oxotetradecanoyl-CoA + NADH (R04739, EC 1.1.1.211, 1.1.1.35). Catalysed by 3-hydroxyacyl-CoA dehydrogenase: hadh; enoyl-CoA hydratase / long-chain 3-hydroxyacyl-CoA dehydrogenase: hadhab.
Step 23: (S)-3-Hydroxytetradecanoyl-CoA <=> trans-Tetradec-2-enoyl-CoA. (S)-3-Hydroxytetradecanoyl-CoA <=> trans-Tetradec-2-enoyl-CoA + H2O (R04740, EC 4.2.1.17). Catalysed by enoyl-CoA hydratase: echs1; enoyl-CoA hydratase / long-chain 3-hydroxyacyl-CoA dehydrogenase: hadhab.
Step 24: trans-Tetradec-2-enoyl-CoA => Tetradecanoyl-CoA. Tetradecanoyl-CoA + NADP+ <=> trans-Tetradec-2-enoyl-CoA + NADPH + H+ (R03989, EC 1.3.1.38). Catalysed by mitochondrial enoyl-[acyl-carrier protein] reductase / trans-2-enoyl-CoA reductase: mecr.
Step 25: Tetradecanoyl-CoA + Acetyl-CoA => 3-Oxopalmitoyl-CoA. Tetradecanoyl-CoA + Acetyl-CoA <=> CoA + 3-Oxopalmitoyl-CoA (R03991, EC 2.3.1.16). Catalysed by acetyl-CoA acyltransferase 2: acaa2; acetyl-CoA acyltransferase: hadhb.
Step 26: 3-Oxopalmitoyl-CoA <=> (S)-3-Hydroxyhexadecanoyl-CoA. (S)-3-Hydroxyhexadecanoyl-CoA + NAD+ <=> 3-Oxopalmitoyl-CoA + NADH + H+ (R04737, EC 1.1.1.211, 1.1.1.35). Catalysed by 3-hydroxyacyl-CoA dehydrogenase: hadh; enoyl-CoA hydratase / long-chain 3-hydroxyacyl-CoA dehydrogenase: hadhab.
Step 27: (S)-3-Hydroxyhexadecanoyl-CoA <=> trans-Hexadec-2-enoyl-CoA. (S)-3-Hydroxyhexadecanoyl-CoA <=> trans-Hexadec-2-enoyl-CoA + H2O (R04738, EC 4.2.1.17). Catalysed by enoyl-CoA hydratase: echs1; enoyl-CoA hydratase / long-chain 3-hydroxyacyl-CoA dehydrogenase: hadhab.
Step 28: trans-Hexadec-2-enoyl-CoA => Palmitoyl-CoA. Palmitoyl-CoA + NADP+ <=> trans-Hexadec-2-enoyl-CoA + NADPH + H+ (R01278, EC 1.3.1.38). Catalysed by mitochondrial enoyl-[acyl-carrier protein] reductase / trans-2-enoyl-CoA reductase: mecr.

[Further reactions]
* Palmitoyl-CoA => Hexadecanoic acid. Palmitoyl-CoA + H2O <=> CoA + Hexadecanoic acid (R01274, EC 3.1.2.2, 3.1.2.22). Catalysed by acyl-coenzyme A thioesterase 1/2/4: 119414296, 119414804, 119414805, 119415365, acot20 (119418328); palmitoyl-protein thioesterase: 119409253, ppt1 (119425993), ppt2b (119426143).
* Malonyl-CoA + Very-long-chain acyl-CoA => Very-long-chain 3-oxoacyl-CoA. Very-long-chain acyl-CoA + Malonyl-CoA <=> Very-long-chain 3-oxoacyl-CoA + CO2 + CoA (R10825, EC 2.3.1.199). Catalysed by elongation of very long chain fatty acids protein 6: elovl6 (119408617), 119413607, 119423847; elongation of very long chain fatty acids protein 5: elovl5 (119411882); elongation of very long chain fatty acids protein 1: elovl1b (119407915), elovl1a (119415098); elongation of very long chain fatty acids protein 4: elovl8b (119407924), elovl4a (119410189), 119418132; elongation of very long chain fatty acids protein 7: elovl7a (119413306).
* Very-long-chain 3-oxoacyl-CoA => Very-long-chain (3R)-3-hydroxyacyl-CoA. Very-long-chain (3R)-3-hydroxyacyl-CoA + NADP+ <=> Very-long-chain 3-oxoacyl-CoA + NADPH + H+ (R10826, EC 1.1.1.330). Catalysed by 17beta-estradiol 17-dehydrogenase / very-long-chain 3-oxoacyl-CoA reductase: hsd17b12a (119415413), hsd20b2 (119420296), hsd17b12b (119430244).
* Very-long-chain (3R)-3-hydroxyacyl-CoA => Very-long-chain trans-2,3-dehydroacyl-CoA. Very-long-chain (3R)-3-hydroxyacyl-CoA <=> Very-long-chain trans-2,3-dehydroacyl-CoA + H2O (R10827, EC 4.2.1.134). Catalysed by very-long-chain (3R)-3-hydroxyacyl-CoA dehydratase: hacd4 (119414505), hacd3 (119415766), hacd2 (119419478), hacd1 (119426765), 119430265.
* Very-long-chain trans-2,3-dehydroacyl-CoA => Long-chain acyl-CoA. Very-long-chain acyl-CoA + NADP+ <=> Very-long-chain trans-2,3-dehydroacyl-CoA + NADPH + H+ (R10828, EC 1.3.1.93). Catalysed by very-long-chain enoyl-CoA reductase: tecra (119421720), tecrb (119422775).
* Long-chain acyl-CoA => Long-chain fatty acid. Long-chain acyl-CoA + H2O <=> Long-chain fatty acid + CoA (R09450, EC 3.1.2.2). Catalysed by acyl-coenzyme A thioesterase 1/2/4: 119414296, 119414804, 119414805, 119415365, acot20; acyl-coenzyme A thioesterase THEM4: them4 (119410049); acyl-coenzyme A thioesterase MBLAC2: mblac2 (119413450).

This pathway is Fatty acid elongation - Nematolebias whitei (Rio pearlfish).
KEGG pathway nwh00062
Class: Metabolism > Lipid metabolism

[Modules complete in this genome]
* Fatty acid elongation in endoplasmic reticulum (M00415)
* Fatty acid elongation in mitochondria (M00085)
